LOC105155543 targets
Sesamum indicum, PlantRegMap

Product: ethylene-responsive transcription factor ERF011
Method: promoter scan with the factor's binding motif, no further support

Genes with the motif in their promoter (778):
LOC105180041, LOC105175836, LOC105160375, LOC105179660, LOC105176758, LOC105165460, LOC105158942, LOC105166381, LOC105177146, LOC105180166, LOC105178381, LOC105160147, LOC105167275, LOC105177950, LOC105168155, LOC105177538, LOC105166991, TRNAD-GUC, LOC105173035, LOC105156353, LOC105162548, LOC105167336, LOC105176565, LOC105170669, LOC105164979,
LOC105156023, LOC105179535, LOC105165959, LOC105157266, LOC105164351, LOC105180040, LOC105174981, LOC105170747, LOC105158440, LOC105171166, LOC105160269, LOC105177389, LOC105160972, LOC105165492, LOC105167651, LOC105167587, LOC105157810, LOC105168099, LOC105159115, LOC105173684, LOC105155491, LOC105158613, LOC105156193, LOC105162926, LOC105160403,
LOC105158229, LOC105175047, LOC105160603, LOC105158302, LOC105175666, LOC105159310, LOC105157440, LOC105163367, LOC105165432, LOC105179407, LOC105165380, LOC105159421, LOC105157422, LOC105166864, LOC105156945, LOC105164917, LOC105172929, LOC105160689, LOC105158187, LOC105159652, LOC105179974, LOC105161254, LOC105174835, LOC105162300, LOC105163035,
LOC105175499, LOC105172041, LOC105158876, LOC105156214, LOC105173563, LOC105161251, LOC105171122, LOC105165022, LOC105158190, LOC105178245, LOC105176037, LOC105179529, LOC105170373, LOC105165107, LOC105174752, LOC105172690, LOC105163925, LOC105167036, LOC105175821, LOC105157083, LOC105168941, LOC105158046, LOC105159730, LOC105158527, LOC105162898,
LOC105156091, LOC105179901, LOC105174556, LOC105175998, LOC105161333, LOC105174699, LOC105161057, LOC105178665, LOC105159820, LOC105175582, LOC105156483, LOC105173131, LOC105179813, LOC105167269, LOC105170929, LOC105164113, LOC105173121, LOC105167534, LOC105160571, LOC105156633, LOC105176362, LOC105179909, LOC105171011, LOC105168258, LOC105176987,
LOC105176297, LOC105167654, LOC105170061, LOC105179434, LOC105175241, LOC105157394, LOC105166673, LOC105172268, LOC105159898, LOC105164908, LOC105179804, LOC105165049, LOC105175227, LOC105162941, LOC105163769, LOC105164794, LOC105165395, LOC105161342, LOC105174059, LOC105167456, LOC105163977, LOC105173215, LOC105170645, LOC105173757, LOC105174445,
LOC105175671, LOC105176164, TRNAE-UUC, LOC105155996, LOC105169227, LOC105166150, LOC105180374, LOC105170304, LOC105170233, LOC105164444, LOC105159567, LOC105170728, LOC105177547, LOC105165555, LOC105178958, LOC105158843, LOC105166083, LOC105155808, LOC105161624, LOC105170536, LOC105165001, LOC105175961, LOC105179416, LOC105161964, LOC105161998,
LOC105163904, LOC105175802, LOC105171652, LOC105177974, LOC105157595, LOC105159790, LOC105178721, LOC105164249, LOC105172489, LOC105172291, LOC105175070, LOC105178567, LOC105168340, LOC105155501, LOC105156467, LOC105170617, LOC105158433, TRNAG-GCC, LOC105162096, LOC105164610, LOC105175074, LOC105162572, LOC105178717, LOC105166516, LOC105165178,
LOC105171181, LOC105172635, LOC105168548, LOC105156837, LOC105178415, LOC105172303, LOC105171744, LOC105172988, LOC105176160, LOC105164117, LOC105162138, LOC105178085, LOC105175381, LOC105179519, LOC105170481, LOC105174265, LOC105169520, LOC105167107, LOC105163679, LOC105177083, LOC105178112, LOC105157539, LOC105159817, LOC105174500, LOC105159026,
LOC105171186, LOC105159716, LOC105167420, LOC105164371, LOC105162957, LOC105176879, LOC105174605, LOC105155649, LOC105156718, LOC105177943, LOC105175449, LOC105167142, LOC105178214, LOC105169025, LOC105160142, LOC105167093, LOC105174596, LOC105175182, LOC105161114, LOC105178838, LOC105172904, LOC105162058, LOC105165938, LOC105172094, LOC105161499,
LOC105180100, LOC105161610, LOC105178494, LOC105168026, LOC105177602, LOC105170243, LOC105159635, LOC105173289, LOC105174283, LOC105164415, LOC105166436, LOC105169672, LOC105156853, LOC105172017, LOC105167864, LOC105159740, LOC105169341, LOC105158506, LOC105179797, LOC105179491, LOC105155229, LOC105174268, LOC105179476, TRNAT-CGU, LOC105175028,
LOC105156484, LOC105156367, LOC105155997, LOC105164381, LOC105158010, LOC105178094, LOC105156662, LOC105178287, LOC105172278, LOC105158860, LOC105172341, LOC105176180, LOC105156757, LOC105172705, LOC105179408, LOC105157655, LOC105160647, LOC105157356, LOC105164612, LOC105173818, LOC105166334, LOC105158261, LOC105168018, LOC105179213, LOC105168150,
LOC105171404, LOC105155782, LOC105175483, LOC105175560, LOC105161896, LOC105157205, LOC105177387, LOC105162060, LOC105161897, LOC105167008, LOC105171541, LOC105178809, LOC105178588, LOC105155380, LOC105173484, LOC105156141, LOC105174456, LOC105176926, LOC105179248, LOC105173242, LOC105161087, LOC105155846, LOC105162279, LOC105156487, LOC105176740,
LOC105177905, LOC105156998, LOC105169824, LOC105157355, LOC105156336, LOC105174209, LOC105168218, LOC105173730, LOC105171459, LOC105160141, LOC105166123, LOC105168287, LOC105156926, LOC105164471, LOC105179993, LOC105174058, LOC105156115, LOC105176004, LOC105156777, LOC105173262, LOC105174706, LOC105166478, LOC105175680, LOC105173537, LOC105158060,
LOC105168605, LOC105172627, LOC105159381, LOC105168862, LOC105170554, LOC105169371, LOC105177093, LOC105177277, LOC105161302, LOC105167332, LOC105179445, LOC105164882, LOC105169608, LOC105157912, LOC105165583, LOC105173316, LOC105167068, LOC105166756, LOC105169915, LOC105163485, LOC105180094, LOC105167700, LOC105172155, LOC105173954, LOC105163071,
LOC105155175, LOC105176711, LOC105165919, LOC105175736, LOC105168662, LOC105155428, LOC105171470, LOC105162747, LOC105177490, LOC105161937, LOC105156333, LOC105165810, LOC105178943, LOC105173674, LOC105166154, LOC105167612, LOC105165597, LOC105158095, LOC105157592, TRNAR-ACG, LOC105168627, LOC105170555, LOC105174750, LOC105164710, LOC105160640,
LOC105162215, LOC105169137, LOC105160926, LOC105169995, LOC105174635, LOC105162283, LOC105176756, LOC105164620, LOC105180097, TRNAP-CGG, LOC105163506, LOC105167077, LOC105156965, LOC105177309, LOC105165036, LOC105175954, LOC105169794, LOC105169423, LOC105162645, LOC105173634, TRNAG-UCC, LOC105175145, LOC105169546, LOC105175921, LOC105176101,
LOC105166764, LOC105156017, LOC105158477, LOC105170323, LOC105162396, LOC105179680, LOC105168876, LOC105170287, LOC105171056, LOC105172426, LOC105166997, LOC105164366, LOC105177165, LOC105167746, LOC105161749, LOC105155210, LOC105166104, LOC105169690, LOC105164142, LOC105164146, LOC105174112, LOC105167731, LOC105171755, LOC105176063, LOC105172528,
LOC105175522, LOC105170730, TRNAF-GAA, LOC105171850, LOC105172447, LOC105179280, LOC105172670, LOC105159897, LOC105158815, LOC105161464, LOC105159767, LOC105175019, LOC105159810, LOC105175500, LOC105175058, LOC105174601, LOC105162866, LOC105178226, LOC105162182, LOC105170609, LOC105169111, LOC105165421, LOC105172597, LOC105179912, LOC105155863,
LOC105164711, LOC105173389, LOC105164567, LOC105167446, LOC105167113, LOC105178659, LOC105165705, LOC105157251, LOC105176542, LOC105158476, LOC105176873, LOC105157566, LOC105172974, LOC105157943, LOC105157906, LOC105175906, LOC105157109, LOC105161449, LOC105169290, LOC105155191, LOC105167415, LOC105178382, LOC105175316, LOC105158877, LOC105155978,
LOC105166494, LOC105176690, LOC105175089, LOC105168811, LOC105159163, LOC105159641, LOC105158429, LOC105168151, LOC105171210, LOC105170746, LOC105176811, LOC105175968, LOC105162761, LOC105165872, LOC105176813, LOC105156411, LOC105179119, LOC105179441, LOC105178075, LOC105169256, LOC105176203, LOC105162440, LOC105158380, LOC105173859, LOC105162974,
LOC105160207, LOC105176955, LOC105174474, LOC105162118, LOC105165855, LOC105168089, LOC105155327, LOC105171144, LOC105156833, LOC105164273, LOC105172985, LOC105172321, LOC105173688, LOC105164666, LOC105174043, LOC105165085, LOC105177897, LOC105174439, LOC105164920, LOC105176961, LOC105173006, LOC105177861, LOC105178846, LOC105163437, LOC105158654,
LOC105175127, LOC105175379, LOC105175147, LOC105164160, LOC105167390, LOC105174530, LOC105160035, LOC105161901, LOC105161373, LOC105163421, LOC105171399, LOC105175353, LOC105155735, LOC105169422, LOC105175536, LOC105165262, LOC105169542, LOC105163058, LOC105163479, LOC105174614, LOC105156717, LOC105177649, LOC105169898, LOC105165493, LOC105157591,
LOC105179758, LOC105174015, LOC105165923, LOC105167491, LOC105155322, LOC105166039, LOC105158405, LOC105155269, LOC105167597, LOC105169155, LOC105169721, LOC105174424, LOC105176552, LOC105173106, LOC105171188, LOC105166593, LOC105156291, LOC105157654, LOC105160398, LOC105174788, LOC105160028, LOC105157363, LOC105177729, LOC105155866, LOC105162216,
LOC105164694, LOC105156004, LOC105158582, LOC105162456, LOC105167021, LOC105160162, LOC105161509, LOC105155857, LOC105164570, LOC105163953, LOC105174965, LOC105176059, LOC105178401, LOC105164576, LOC105175596, LOC105162195, LOC105171130, LOC105172928, LOC105166277, LOC105173057, LOC105159374, LOC105155844, LOC105166696, LOC105179306, LOC105156559,
LOC105160749, LOC105176766, LOC105167541, LOC105168602, LOC105173492, LOC105156069, LOC105162636, LOC105178640, LOC105167751, LOC105173515, LOC105178875, LOC105171859, LOC105177237, LOC105171415, LOC105179421, LOC105159763, LOC105177208, LOC105157103, LOC105165310, LOC105171136, LOC105162386, LOC105173049, LOC105164237, LOC105162193, LOC105165295,
LOC105170071, LOC105158536, LOC105163028, LOC105174532, LOC105159336, LOC105166269, LOC105158092, LOC105161889, LOC105160985, LOC105164205, LOC105167941, LOC105170493, LOC105170251, LOC105177830, LOC105175690, LOC105175904, LOC105160179, LOC105166426, LOC105176393, LOC105169377, LOC105159377, LOC105161942, LOC105159487, LOC105174087, LOC105163441,
LOC105175659, LOC105164951, LOC105157807, LOC105159855, LOC105159275, LOC105155212, LOC105180199, LOC105179194, LOC105157357, LOC105174617, LOC105173052, LOC105172544, LOC105156485, LOC105163743, LOC105159156, LOC105172064, LOC105177953, LOC105171842, LOC105172818, LOC105168993, LOC105177476, LOC105159234, LOC105178153, LOC105156914, LOC105162495,
LOC105175325, LOC105179319, LOC105171475, LOC105172896, LOC105177643, LOC105171828, LOC105174905, LOC105163963, LOC105165697, LOC105164504, LOC105175810, LOC105166357, LOC105167521, LOC105158822, LOC105156262, LOC105157852, LOC105179854, LOC105167129, LOC105167305, LOC105174248, LOC105165202, LOC105173092, LOC105172502, LOC105169112, LOC105177285,
LOC105174806, LOC105171809, LOC105171363, LOC105170333, LOC105156989, LOC105158389, LOC105165446, LOC105157568, LOC105177135, LOC105167624, LOC105169320, LOC105166202, LOC105170468, LOC105172491, LOC105158758, LOC105167471, LOC105179908, LOC105155834, LOC105180335, LOC105173025, LOC105177186, LOC105169389, LOC105167576, LOC105172473, LOC105160844,
LOC105168019, LOC105158804, LOC105168522, LOC105158605, LOC105172408, TRNAV-AAC, LOC105174046, LOC105176994, LOC105178063, LOC105175155, LOC105159945, LOC105158482, LOC105178689, LOC105176633, LOC105176918, LOC105168523, LOC105172093, LOC105168300, LOC105174197, LOC105171234, LOC105157506, LOC105163999, LOC105179131, LOC105159493, LOC105163883,
LOC105170839, LOC105177358, LOC105176474
